# Cysteine and methionine metabolism - Erysipelothrix sp. HDW6C
KEGG pathway erd00270
Organism: Erysipelothrix sp. HDW6C (Prokaryotes > Bacteria > other Bacillota > Erysipelothrix)
Derived from the reference map by orthology, which does not show that the pathway is active here.
Class: Metabolism > Amino acid metabolism

[Cysteine biosynthesis, serine => cysteine (module M00021, complete in this genome)]
1) L-Serine <=> O-Acetyl-L-serine. L-Serine + Acetyl-CoA <=> O-Acetyl-L-serine + CoA (R00586, EC 2.3.1.30). Catalysed by serine O-acetyltransferase: cysE (G7062_09540).
2) O-Acetyl-L-serine + Hydrogen sulfide => L-Cysteine. O-Acetyl-L-serine + Hydrogen sulfide <=> L-Cysteine + Acetate (R00897, EC 2.5.1.47). Catalysed by cysteine synthase: cysK (G7062_09165).

[Methionine degradation (module M00035, partly present)]
1) L-Methionine => S-Adenosyl-L-methionine. Orthophosphate + Diphosphate + S-Adenosyl-L-methionine <=> ATP + L-Methionine + H2O (R00177, EC 2.5.1.6). Catalysed by S-adenosylmethionine synthetase: metK (G7062_08525).
2) S-Adenosyl-L-methionine => S-Adenosyl-L-homocysteine. S-Adenosyl-L-methionine + DNA cytosine <=> S-Adenosyl-L-homocysteine + 5-Methylcytosine in DNA (R04858, EC 2.1.1.37). Catalysed by DNA (cytosine-5)-methyltransferase 1: dcm (G7062_08200), dcm (G7062_11385).
3) S-Adenosyl-L-homocysteine => L-Homocysteine. Reaction R00192. No gene is listed for this step.
4) L-Serine + L-Homocysteine => L-Cystathionine. Reaction R01290. No gene is listed for this step.

[Further reactions]
- 5'-Methylthioadenosine => 5-Methylthio-D-ribose. 5'-Methylthioadenosine + H2O <=> Adenine + 5-Methylthio-D-ribose (R01401, EC 3.2.2.9). Catalysed by adenosylhomocysteine nucleosidase: G7062_07405.
- L-Cystathionine => L-Homocysteine. L-Cystathionine + H2O <=> L-Homocysteine + Ammonia + Pyruvate (R01286, EC 4.4.1.13). Catalysed by cysteine-S-conjugate beta-lyase: G7062_00485.
- S-Adenosyl-L-homocysteine => S-Ribosyl-L-homocysteine. S-Adenosyl-L-homocysteine + H2O <=> S-Ribosyl-L-homocysteine + Adenine (R00194, EC 3.2.2.9). Catalysed by adenosylhomocysteine nucleosidase: G7062_07405.
- (S)-2-Aminobutanoate => gamma-L-Glutamyl-L-2-aminobutyrate. ATP + L-Glutamate + (S)-2-Aminobutanoate <=> ADP + Orthophosphate + gamma-L-Glutamyl-L-2-aminobutyrate (R10993, EC 6.3.2.2). Catalysed by glutamate---cysteine ligase: gshAB (G7062_03675).
- L-Cysteine <=> Pyruvate. L-Cysteine + H2O <=> Hydrogen sulfide + Pyruvate + Ammonia (R00782, EC 4.4.1.13). Catalysed by cysteine-S-conjugate beta-lyase: G7062_00485.
- Mercaptopyruvate => 3-Mercaptolactate. 3-Mercaptolactate + NAD+ <=> Mercaptopyruvate + NADH + H+ (R03104, EC 1.1.1.27). Catalysed by L-lactate dehydrogenase: G7062_02695.
- L-Cystine => Thiocysteine. L-Cystine + H2O <=> Pyruvate + Ammonia + Thiocysteine (R02408, EC 4.4.1.13). Catalysed by cysteine-S-conjugate beta-lyase: G7062_00485.
- L-Serine => Dehydroalanine. L-Serine <=> Dehydroalanine + H2O (R00590, EC 4.3.1.17). Catalysed by L-serine dehydratase: sdaAB (G7062_04705).
- O-Phospho-L-serine <=> 3-Phosphonooxypyruvate. O-Phospho-L-serine + 2-Oxoglutarate <=> 3-Phosphonooxypyruvate + L-Glutamate (R04173, EC 2.6.1.52). Catalysed by phosphoserine aminotransferase: serC (G7062_02095).
- O-Phospho-L-serine => L-Cysteine. O-Phospho-L-serine + Hydrogen sulfide <=> L-Cysteine + Orthophosphate (R07274, EC 2.5.1.47). Catalysed by cysteine synthase: cysK.
- L-Methionine S-oxide => L-Methionine. L-Methionine + Thioredoxin disulfide + H2O <=> L-Methionine S-oxide + Thioredoxin (R02025, EC 1.8.4.14). Catalysed by L-methionine (R)-S-oxide reductase: G7062_03820.

[Modules complete in this genome]
- Cysteine biosynthesis, serine => cysteine (M00021)
